# Amino sugar and nucleotide sugar metabolism - Parachlamydia acanthamoebae
KEGG pathway puv00520
Organism: Parachlamydia acanthamoebae (Prokaryotes > Bacteria > Chlamydiota > Parachlamydia)
The steps and any description are KEGG's general ones. This genome's genes are matched to them by orthology.
Class: Metabolism > Glycan biosynthesis and metabolism

UDP-MurNAc biosynthesis, Fru-6P => UDP-MurNAc (module M00995, complete in this genome):
1. D-Fructose 6-phosphate => D-Glucosamine 6-phosphate. L-Glutamine + D-Fructose 6-phosphate <=> L-Glutamate + D-Glucosamine 6-phosphate (R00768, EC 2.6.1.16). Catalysed by glutamine---fructose-6-phosphate transaminase (isomerizing): glmS (PUV_25820).
2. D-Glucosamine 6-phosphate <=> alpha-D-Glucosamine 1-phosphate. alpha-D-Glucosamine 1-phosphate <=> D-Glucosamine 6-phosphate (R02060, EC 5.4.2.10). Catalysed by phosphoglucosamine mutase: glmM (PUV_25830).
3. alpha-D-Glucosamine 1-phosphate => N-Acetyl-alpha-D-glucosamine 1-phosphate. Acetyl-CoA + alpha-D-Glucosamine 1-phosphate <=> CoA + N-Acetyl-alpha-D-glucosamine 1-phosphate (R05332, EC 2.3.1.157). Catalysed by bifunctional UDP-N-acetylglucosamine pyrophosphorylase / glucosamine-1-phosphate N-acetyltransferase: PUV_00040.
4. N-Acetyl-alpha-D-glucosamine 1-phosphate => UDP-N-acetyl-alpha-D-glucosamine. UTP + N-Acetyl-alpha-D-glucosamine 1-phosphate <=> Diphosphate + UDP-N-acetyl-alpha-D-glucosamine (R00416, EC 2.7.7.23). Catalysed by UDP-N-acetylglucosamine/UDP-N-acetylgalactosamine diphosphorylase: PUV_25530; bifunctional UDP-N-acetylglucosamine pyrophosphorylase / glucosamine-1-phosphate N-acetyltransferase: PUV_00040.
5. UDP-N-acetyl-alpha-D-glucosamine => UDP-N-acetyl-3-(1-carboxyvinyl)-D-glucosamine. Phosphoenolpyruvate + UDP-N-acetyl-alpha-D-glucosamine <=> UDP-N-acetyl-3-(1-carboxyvinyl)-D-glucosamine + Orthophosphate (R00660, EC 2.5.1.7). Catalysed by UDP-N-acetylglucosamine 1-carboxyvinyltransferase: murA (PUV_01570).
6. UDP-N-acetyl-3-(1-carboxyvinyl)-D-glucosamine => UDP-N-acetylmuramate. UDP-N-acetylmuramate + NAD+ <=> UDP-N-acetyl-3-(1-carboxyvinyl)-D-glucosamine + NADH + H+ (R03191, EC 1.3.1.98). Catalysed by UDP-N-acetylmuramate dehydrogenase: murB (PUV_10220). Alternatively: UDP-N-acetylmuramate + NADP+ <=> UDP-N-acetyl-3-(1-carboxyvinyl)-D-glucosamine + NADPH + H+ (R03192, EC 1.3.1.98). Catalysed by UDP-N-acetylmuramate dehydrogenase: murB.

UDP-GlcA/GalA biosynthesis, UDP-Glc => UDP-GlcA => UDP-GalA (module M00999, complete in this genome):
1. UDP-glucose => UDP-glucuronate. UDP-glucose + H2O + 2 NAD+ <=> UDP-glucuronate + 2 NADH + 2 H+ (R00286, EC 1.1.1.22). Catalysed by UDPglucose 6-dehydrogenase: udg (PUV_19270).
2. UDP-glucuronate <=> UDP-D-galacturonate (R01385, EC 5.1.3.6). Catalysed by UDP-glucuronate 4-epimerase: gAE4 (PUV_01380).

Further reactions:
- N-Acetyl-alpha-D-galactosamine 1-phosphate <=> UDP-N-acetyl-D-galactosamine. UTP + N-Acetyl-alpha-D-galactosamine 1-phosphate <=> Diphosphate + UDP-N-acetyl-D-galactosamine (R10183, EC 2.7.7.83). Catalysed by UDP-N-acetylglucosamine/UDP-N-acetylgalactosamine diphosphorylase: PUV_25530.
- alpha-D-Glucose => alpha-D-Glucose 6-phosphate. ATP + alpha-D-Glucose <=> ADP + alpha-D-Glucose 6-phosphate (R01786, EC 2.7.1.2). Catalysed by glucokinase: PUV_14730.
- D-Mannose 6-phosphate <=> D-Mannose 1-phosphate (R01818, EC 5.4.2.8). Catalysed by phosphomannomutase: pgcA (PUV_08500).
- UDP-glucose <=> UDP-alpha-D-galactose (R00291, EC 5.1.3.2). Catalysed by UDP-glucose 4-epimerase: galE-A (PUV_12890), galE-B (PUV_24150), PUV_27280.
- Chitobiose => N-Acetyl-D-glucosamine. Chitobiose + H2O <=> 2 N-Acetyl-D-glucosamine (R00022, EC 3.2.1.52). Catalysed by beta-N-acetylhexosaminidase: ybbD (PUV_24590).
- alpha-D-Glucose 6-phosphate <=> beta-D-Fructose 6-phosphate (R02740, EC 5.3.1.9). Catalysed by glucose-6-phosphate isomerase: pgi (PUV_08980).
- alpha-D-Glucose 6-phosphate <=> D-Fructose 6-phosphate (R13199, EC 5.3.1.9). Catalysed by glucose-6-phosphate isomerase: pgi.
- D-Glucose 1-phosphate <=> ADP-glucose. ATP + D-Glucose 1-phosphate <=> Diphosphate + ADP-glucose (R00948, EC 2.7.7.27). Catalysed by glucose-1-phosphate adenylyltransferase: glgC (PUV_08690).
- D-Glucose 1-phosphate <=> CDP-glucose. CTP + D-Glucose 1-phosphate <=> Diphosphate + CDP-glucose (R00956, EC 2.7.7.33). Catalysed by glucose-1-phosphate cytidylyltransferase: rfbF (PUV_26330).

Other genes on the map:
- capL (PUV_00160): protein CapL [K13015; EC 1.1.1.136]
- degT (PUV_00150): pleiotropic regulatory protein [K13017; EC 2.6.1.98]
- PUV_00140: putative uncharacterized protein [K13018; EC 2.3.1.201]
- PUV_00130: UDP-N-acetylglucosamine 2-epimerase homolog [K13019; EC 5.1.3.23]
- capD (PUV_20480): UDP-glucose 4-epimerase [K15894; EC 4.2.1.115]
- rfbG (PUV_26320): cDP-glucose 4,6-dehydratase [K01709; EC 4.2.1.45]

Modules complete in this genome:
- UDP-GlcNAc biosynthesis, prokaryotes, Fru-6P => UDP-GlcNAc (M00909)
- UDP-MurNAc biosynthesis, Fru-6P => UDP-MurNAc (M00995)
- UDP-GlcA/GalA biosynthesis, UDP-Glc => UDP-GlcA => UDP-GalA (M00999)
